Organism: Tarenaya hassleriana
Source: MapMan bin assignment (PLAZA 5.0)

Genes assigned to this bin (1):
- THA.LOC104816583

MapMan bin: Nucleotide metabolism > purines > ribonucleotide (RN) anabolism > formylglycinamidine RN synthase
Identifier: 6.1.1.4
Parent bin: Nucleotide metabolism > purines > ribonucleotide (RN) anabolism
